Pathway: Porphyrin metabolism - Campylobacter mucosalis
KEGG pathway cmuc00860
Organism: Campylobacter mucosalis (Prokaryotes > Bacteria > Campylobacterota > Campylobacter)
The steps and any description are KEGG's general ones. This genome's genes are matched to them by orthology.
Class: Metabolism > Metabolism of cofactors and vitamins

## Heme biosynthesis, plants and bacteria, glutamate => heme (module M00121, complete in this genome)
1) L-Glutamate => L-Glutamyl-tRNA(Glu). tRNA(Glu) + L-Glutamate + ATP <=> L-Glutamyl-tRNA(Glu) + Diphosphate + AMP (R05578, EC 6.1.1.17). Catalysed by glutamyl-tRNA synthetase: gltX2 (CMCT_1468).
2) L-Glutamyl-tRNA(Glu) => (S)-4-Amino-5-oxopentanoate. L-Glutamyl-tRNA(Glu) + NADPH + H+ <=> (S)-4-Amino-5-oxopentanoate + tRNA(Glu) + NADP+ (R04109, EC 1.2.1.70). Catalysed by glutamyl-tRNA reductase: hemA (CMCT_0659).
3) (S)-4-Amino-5-oxopentanoate => 5-Aminolevulinate. 5-Aminolevulinate <=> (S)-4-Amino-5-oxopentanoate (R02272, EC 5.4.3.8). Catalysed by glutamate-1-semialdehyde 2,1-aminomutase: hemL (CMCT_1196).
4) 5-Aminolevulinate => Porphobilinogen. 2 5-Aminolevulinate <=> Porphobilinogen + 2 H2O (R00036, EC 4.2.1.24). Catalysed by porphobilinogen synthase: hemB (CMCT_0434).
5) Porphobilinogen => Hydroxymethylbilane. 4 Porphobilinogen + H2O <=> Hydroxymethylbilane + 4 Ammonia (R00084, EC 2.5.1.61). Catalysed by hydroxymethylbilane synthase: hemC (CMCT_0663).
6) Hydroxymethylbilane => Uroporphyrinogen III. Hydroxymethylbilane <=> Uroporphyrinogen III + H2O (R03165, EC 4.2.1.75). Catalysed by uroporphyrinogen-III synthase: hemD (CMCT_1331).
7) Uroporphyrinogen III => Coproporphyrinogen III. Uroporphyrinogen III <=> Coproporphyrinogen III + 4 CO2 (R03197, EC 4.1.1.37). Catalysed by uroporphyrinogen decarboxylase: hemE (CMCT_0421).
8) Coproporphyrinogen III => Protoporphyrinogen IX. Coproporphyrinogen III + 2 S-Adenosyl-L-methionine <=> Protoporphyrinogen IX + 2 CO2 + 2 L-Methionine + 2 5'-Deoxyadenosine (R06895, EC 1.3.98.3). Catalysed by oxygen-independent coproporphyrinogen III oxidase: hemN2 (CMCT_0441).
9) Protoporphyrinogen IX => Protoporphyrin. Protoporphyrinogen IX + 3 Acceptor <=> Protoporphyrin + 3 Reduced acceptor (R12605, EC 1.3.99.-). Catalysed by protoporphyrinogen IX oxidase: CMCT_1702.
10) Protoporphyrin => Heme. Protoporphyrin + Fe2+ <=> Heme + 2 H+ (R00310, EC 4.98.1.1). Catalysed by protoporphyrin/coproporphyrin ferrochelatase: hemH (CMCT_1267).

## Further reactions
- Coproporphyrin III => Fe-coproporphyrin III. Fe-coproporphyrin III + 2 H+ <=> Coproporphyrin III + Fe2+ (R11329, EC 4.99.1.9). Catalysed by protoporphyrin/coproporphyrin ferrochelatase: hemH.
- Uroporphyrinogen I => Coproporphyrinogen I. Uroporphyrinogen I <=> Coproporphyrinogen I + 4 CO2 (R04972, EC 4.1.1.37). Catalysed by uroporphyrinogen decarboxylase: hemE.
- Heme => Biliverdin-IX-delta + Fe2+. Heme + 3 Reduced acceptor + 3 Oxygen <=> Biliverdin-IX-delta + CO + Fe2+ + 3 Acceptor + 3 H2O (R11816, EC 1.14.99.58). Catalysed by heme oxygenase (biliverdin-IX-beta and delta-forming): chuZ (CMCT_0698).
- Heme => Biliverdin-IX-beta + Fe2+. Heme + 3 Reduced acceptor + 3 Oxygen <=> Biliverdin-IX-beta + CO + Fe2+ + 3 Acceptor + 3 H2O (R11817, EC 1.14.99.58). Catalysed by heme oxygenase (biliverdin-IX-beta and delta-forming): chuZ.

## Modules complete in this genome
- Heme biosynthesis, plants and bacteria, glutamate => heme (M00121)
